Organism: Triticum dicoccoides
Source: MapMan bin assignment (PLAZA 5.0)

Genes assigned to this bin (2):
- LOC119353331 (fructokinase-like 2, chloroplastic)
- LOC119352700 (fructokinase-like 2, chloroplastic)

MapMan bin: RNA biosynthesis > organelle machinery > RNA polymerase activities > plastid-encoded RNA polymerase (PEP) complex > essential co-factor components > component FLN2
Identifier: 15.6.1.2.2.12
Parent bin: RNA biosynthesis > organelle machinery > RNA polymerase activities > plastid-encoded RNA polymerase (PEP) complex > essential co-factor components
